Organism: Hymenobacter roseosalivarius DSM 11622. Proteins placed by automatic annotation (unreviewed entries).

Sub-pathway: L-lysine from L-alpha-aminoadipate (fungal route)
Step 3 of 3: saccharopine dehydrogenase (NAD(+), L-lysine-forming) (EC 1.5.1.7). Genes: SAMN00120144_1839 (A0A1W1VNP3)
  L-saccharopine + NAD(+) + H2O = L-lysine + 2-oxoglutarate + NADH + H(+) [RHEA:12440]

Pathway: L-lysine biosynthesis via AAA pathway (amino-acid biosynthesis) in Hymenobacter roseosalivarius DSM 11622.
